# Fatty acid degradation - Drosophila pseudoobscura
KEGG pathway dpo00071
Organism: Drosophila pseudoobscura (Eukaryotes > Animals > Insects > Diptera)
Derived from the reference map by orthology, which does not show that the pathway is active here.
Class: Metabolism > Lipid metabolism

[beta-Oxidation (module M00087, complete in this genome)]
Step 1: Palmitoyl-CoA => trans-Hexadec-2-enoyl-CoA. Palmitoyl-CoA + FAD <=> trans-Hexadec-2-enoyl-CoA + FADH2 (R01279, EC 1.3.3.6, 1.3.8.7, 1.3.8.9). Catalysed by acyl-CoA oxidase: ACOX1 (4805369), Acox57D-d (4805713), 4816031, Acox3 (4816232), 4816597, Acox57D-p (5495513); acyl-CoA dehydrogenase: Mcad (4813405); very long chain acyl-CoA dehydrogenase: Acadvl (26532094).
Step 2: trans-Hexadec-2-enoyl-CoA <=> (S)-3-Hydroxyhexadecanoyl-CoA. (S)-3-Hydroxyhexadecanoyl-CoA <=> trans-Hexadec-2-enoyl-CoA + H2O (R04738, EC 4.2.1.17). Catalysed by enoyl-CoA hydratase: Echs1 (4805150); enoyl-CoA hydratase / long-chain 3-hydroxyacyl-CoA dehydrogenase: Mtpalpha (4816964).
Step 3: (S)-3-Hydroxyhexadecanoyl-CoA <=> 3-Oxopalmitoyl-CoA. (S)-3-Hydroxyhexadecanoyl-CoA + NAD+ <=> 3-Oxopalmitoyl-CoA + NADH + H+ (R04737, EC 1.1.1.211). Catalysed by enoyl-CoA hydratase / long-chain 3-hydroxyacyl-CoA dehydrogenase: Mtpalpha.
Step 4: 3-Oxopalmitoyl-CoA <=> Tetradecanoyl-CoA + Acetyl-CoA. Tetradecanoyl-CoA + Acetyl-CoA <=> CoA + 3-Oxopalmitoyl-CoA (R03991, EC 2.3.1.16). Catalysed by acetyl-CoA acyltransferase 2: yip2 (4816893); acetyl-CoA acyltransferase: Mtpbeta (4803508).
Step 5: Tetradecanoyl-CoA => trans-Tetradec-2-enoyl-CoA. Tetradecanoyl-CoA + FAD <=> trans-Tetradec-2-enoyl-CoA + FADH2 (R03990, EC 1.3.3.6, 1.3.8.7, 1.3.8.9). Catalysed by acyl-CoA oxidase: ACOX1, Acox57D-d, 4816031, Acox3, 4816597, Acox57D-p; acyl-CoA dehydrogenase: Mcad; very long chain acyl-CoA dehydrogenase: Acadvl.
Step 6: trans-Tetradec-2-enoyl-CoA <=> (S)-3-Hydroxytetradecanoyl-CoA. (S)-3-Hydroxytetradecanoyl-CoA <=> trans-Tetradec-2-enoyl-CoA + H2O (R04740, EC 4.2.1.17). Catalysed by enoyl-CoA hydratase: Echs1; enoyl-CoA hydratase / long-chain 3-hydroxyacyl-CoA dehydrogenase: Mtpalpha.
Step 7: (S)-3-Hydroxytetradecanoyl-CoA <=> 3-Oxotetradecanoyl-CoA. (S)-3-Hydroxytetradecanoyl-CoA + NAD+ <=> 3-Oxotetradecanoyl-CoA + NADH (R04739, EC 1.1.1.211). Catalysed by enoyl-CoA hydratase / long-chain 3-hydroxyacyl-CoA dehydrogenase: Mtpalpha.
Step 8: 3-Oxotetradecanoyl-CoA <=> Lauroyl-CoA + Acetyl-CoA. Lauroyl-CoA + Acetyl-CoA <=> CoA + 3-Oxotetradecanoyl-CoA (R03858, EC 2.3.1.16). Catalysed by acetyl-CoA acyltransferase 2: yip2; acetyl-CoA acyltransferase: Mtpbeta.
Step 9: Lauroyl-CoA => 2-trans-Dodecenoyl-CoA. Lauroyl-CoA + FAD <=> 2-trans-Dodecenoyl-CoA + FADH2 (R03857, EC 1.3.3.6, 1.3.8.7). Catalysed by acyl-CoA oxidase: ACOX1, Acox57D-d, 4816031, Acox3, 4816597, Acox57D-p; acyl-CoA dehydrogenase: Mcad.
Step 10: 2-trans-Dodecenoyl-CoA <=> (S)-3-Hydroxydodecanoyl-CoA. (S)-3-Hydroxydodecanoyl-CoA <=> 2-trans-Dodecenoyl-CoA + H2O (R04170, EC 4.2.1.17). Catalysed by enoyl-CoA hydratase: Echs1; enoyl-CoA hydratase / long-chain 3-hydroxyacyl-CoA dehydrogenase: Mtpalpha.
Step 11: (S)-3-Hydroxydodecanoyl-CoA <=> 3-Oxododecanoyl-CoA. (S)-3-Hydroxydodecanoyl-CoA + NAD+ <=> 3-Oxododecanoyl-CoA + NADH + H+ (R04741, EC 1.1.1.211). Catalysed by enoyl-CoA hydratase / long-chain 3-hydroxyacyl-CoA dehydrogenase: Mtpalpha.
Step 12: 3-Oxododecanoyl-CoA <=> Decanoyl-CoA + Acetyl-CoA. Decanoyl-CoA + Acetyl-CoA <=> CoA + 3-Oxododecanoyl-CoA (R04742, EC 2.3.1.16). Catalysed by acetyl-CoA acyltransferase 2: yip2; acetyl-CoA acyltransferase: Mtpbeta.
Step 13: Decanoyl-CoA => trans-Dec-2-enoyl-CoA. Decanoyl-CoA + FAD <=> trans-Dec-2-enoyl-CoA + FADH2 (R04754, EC 1.3.3.6, 1.3.8.7). Catalysed by acyl-CoA oxidase: ACOX1, Acox57D-d, 4816031, Acox3, 4816597, Acox57D-p; acyl-CoA dehydrogenase: Mcad.
Step 14: trans-Dec-2-enoyl-CoA <=> (S)-Hydroxydecanoyl-CoA. (S)-Hydroxydecanoyl-CoA <=> trans-Dec-2-enoyl-CoA + H2O (R04744, EC 4.2.1.17). Catalysed by enoyl-CoA hydratase: Echs1; enoyl-CoA hydratase / long-chain 3-hydroxyacyl-CoA dehydrogenase: Mtpalpha.
Step 15: (S)-Hydroxydecanoyl-CoA <=> 3-Oxodecanoyl-CoA. (S)-Hydroxydecanoyl-CoA + NAD+ <=> 3-Oxodecanoyl-CoA + NADH + H+ (R04743, EC 1.1.1.211). Catalysed by enoyl-CoA hydratase / long-chain 3-hydroxyacyl-CoA dehydrogenase: Mtpalpha.
Step 16: 3-Oxodecanoyl-CoA <=> Octanoyl-CoA + Acetyl-CoA. Octanoyl-CoA + Acetyl-CoA <=> CoA + 3-Oxodecanoyl-CoA (R03778, EC 2.3.1.16). Catalysed by acetyl-CoA acyltransferase 2: yip2; acetyl-CoA acyltransferase: Mtpbeta.
Step 17: Octanoyl-CoA => trans-Oct-2-enoyl-CoA. Octanoyl-CoA + FAD <=> trans-Oct-2-enoyl-CoA + FADH2 (R03777, EC 1.3.3.6, 1.3.8.7). Catalysed by acyl-CoA oxidase: ACOX1, Acox57D-d, 4816031, Acox3, 4816597, Acox57D-p; acyl-CoA dehydrogenase: Mcad.
Step 18: trans-Oct-2-enoyl-CoA <=> (S)-3-Hydroxyoctanoyl-CoA. (S)-3-Hydroxyoctanoyl-CoA <=> trans-Oct-2-enoyl-CoA + H2O (R04746, EC 4.2.1.17). Catalysed by enoyl-CoA hydratase: Echs1; enoyl-CoA hydratase / long-chain 3-hydroxyacyl-CoA dehydrogenase: Mtpalpha.
Step 19: (S)-3-Hydroxyoctanoyl-CoA <=> 3-Oxooctanoyl-CoA. (S)-3-Hydroxyoctanoyl-CoA + NAD+ <=> 3-Oxooctanoyl-CoA + NADH + H+ (R04745, EC 1.1.1.211). Catalysed by enoyl-CoA hydratase / long-chain 3-hydroxyacyl-CoA dehydrogenase: Mtpalpha.
Step 20: 3-Oxooctanoyl-CoA <=> Hexanoyl-CoA + Acetyl-CoA. Hexanoyl-CoA + Acetyl-CoA <=> CoA + 3-Oxooctanoyl-CoA (R04747, EC 2.3.1.16). Catalysed by acetyl-CoA acyltransferase 2: yip2; acetyl-CoA acyltransferase: Mtpbeta.
Step 21: Hexanoyl-CoA => trans-Hex-2-enoyl-CoA. Hexanoyl-CoA + FAD <=> trans-Hex-2-enoyl-CoA + FADH2 (R04751, EC 1.3.3.6, 1.3.8.1, 1.3.8.5, 1.3.8.7). Catalysed by acyl-CoA oxidase: ACOX1, Acox57D-d, 4816031, Acox3, 4816597, Acox57D-p; butyryl-CoA dehydrogenase: 4802606, Arc42 (4802905); acyl-CoA dehydrogenase: Mcad; short-chain 2-methylacyl-CoA dehydrogenase: 4812765.
Step 22: trans-Hex-2-enoyl-CoA <=> (S)-Hydroxyhexanoyl-CoA. (S)-Hydroxyhexanoyl-CoA <=> trans-Hex-2-enoyl-CoA + H2O (R04749, EC 4.2.1.17). Catalysed by enoyl-CoA hydratase: Echs1; enoyl-CoA hydratase / long-chain 3-hydroxyacyl-CoA dehydrogenase: Mtpalpha.
Step 23: (S)-Hydroxyhexanoyl-CoA <=> 3-Oxohexanoyl-CoA. (S)-Hydroxyhexanoyl-CoA + NAD+ <=> 3-Oxohexanoyl-CoA + NADH + H+ (R04748, EC 1.1.1.211). Catalysed by enoyl-CoA hydratase / long-chain 3-hydroxyacyl-CoA dehydrogenase: Mtpalpha.
Step 24: 3-Oxohexanoyl-CoA <=> Butanoyl-CoA + Acetyl-CoA. Acetyl-CoA + Butanoyl-CoA <=> CoA + 3-Oxohexanoyl-CoA (R01177, EC 2.3.1.16, 2.3.1.9). Catalysed by acetyl-CoA C-acetyltransferase: Acat2 (4812263), Acat1 (4814560); acetyl-CoA acyltransferase 2: yip2; acetyl-CoA acyltransferase: Mtpbeta.
Step 25: Butanoyl-CoA => Crotonoyl-CoA. Butanoyl-CoA + FAD <=> FADH2 + Crotonoyl-CoA (R01175, EC 1.3.3.6, 1.3.8.1, 1.3.8.7). Catalysed by acyl-CoA oxidase: ACOX1, Acox57D-d, 4816031, Acox3, 4816597, Acox57D-p; butyryl-CoA dehydrogenase: 4802606, Arc42; acyl-CoA dehydrogenase: Mcad; short-chain 2-methylacyl-CoA dehydrogenase: 4812765.
Step 26: Crotonoyl-CoA <=> (S)-3-Hydroxybutanoyl-CoA. (S)-3-Hydroxybutanoyl-CoA <=> Crotonoyl-CoA + H2O (R03026, EC 4.2.1.17). Catalysed by enoyl-CoA hydratase: Echs1; enoyl-CoA hydratase / long-chain 3-hydroxyacyl-CoA dehydrogenase: Mtpalpha.
Step 27: (S)-3-Hydroxybutanoyl-CoA <=> Acetoacetyl-CoA. Reaction R01975. No gene is listed for this step.
Step 28: Acetoacetyl-CoA <=> Acetyl-CoA. 2 Acetyl-CoA <=> CoA + Acetoacetyl-CoA (R00238, EC 2.3.1.16, 2.3.1.9). Catalysed by acetyl-CoA C-acetyltransferase: Acat2, Acat1; acetyl-CoA acyltransferase 2: yip2; acetyl-CoA acyltransferase: Mtpbeta.

[Further reactions]
- Hexadecanoic acid <=> Palmitoyl-CoA. ATP + Hexadecanoic acid + CoA <=> AMP + Palmitoyl-CoA + Diphosphate (R01280, EC 6.2.1.3). Catalysed by long-chain-fatty-acid---CoA ligase: Acsl (4805056), 4813535; long-chain-fatty-acid---CoA ligase: hll (4816301), bgm (4816403).
- L-Palmitoylcarnitine => Palmitoyl-CoA. Palmitoyl-CoA + L-Carnitine <=> CoA + L-Palmitoylcarnitine (R01923, EC 2.3.1.21). Catalysed by carnitine O-palmitoyltransferase 1, liver isoform: whd (4805336); carnitine O-palmitoyltransferase 2: CPT2 (4812068).
- Glutaryl-CoA => Crotonoyl-CoA. Glutaryl-CoA + FAD <=> FADH2 + Crotonoyl-CoA + CO2 (R02487, EC 1.3.8.6). Catalysed by glutaryl-CoA dehydrogenase: 4817856.
- cis,cis-3,6-Dodecadienoyl-CoA <=> trans,cis-Lauro-2,6-dienoyl-CoA (R04756, EC 5.3.3.8). Catalysed by Delta3-Delta2-enoyl-CoA isomerase: 4816920, 6902772, 6902773; Delta3-Delta2-enoyl-CoA isomerase: 4812842, 4816051, 6900614.
- Primary alcohol <=> Aldehyde. Primary alcohol + NAD+ <=> Aldehyde + NADH + H+ (R00623, EC 1.1.1.1). Catalysed by alcohol dehydrogenase: Adh (4818070); S-(hydroxymethyl)glutathione dehydrogenase / alcohol dehydrogenase: Fdh (4803114).
- Aldehyde <=> Fatty acid. Aldehyde + NAD+ + H2O <=> Fatty acid + NADH + H+ (R00631, EC 1.2.1.3). Catalysed by aldehyde dehydrogenase (NAD+): 4801126, 4818031, Aldh-III (6898694), 6903367; aldehyde dehydrogenase family 7 member A1: Aldh7A1 (4811866).

[Modules complete in this genome]
- beta-Oxidation, acyl-CoA synthesis (M00086)
- beta-Oxidation (M00087)
